TFDP1
Organism: Homo sapiens
Evidence: text mining, prediction, high-throughput screens or automatic expansion of pathway diagrams; not curated as such by hand
Identifier: Q14186
Protein name: Transcription factor Dp-1

Text-mined or predicted regulation:
1. TP53 (Cellular tumor antigen p53) induces transcription of TFDP1 [GEREDB; PMID 9556576]
2. Transcription factors without a cited paper, each regulates transcription of TFDP1: CEBPA, EGR1, ETS1, FOXA1, HNF4A [PAZAR, DoRothEA confidence D]; CTCF [ARACNe-GTEx, PAZAR, DoRothEA confidence D]; E2F1 [ENCODE-proximal]; E2F4, ZNF263 [ENCODE-proximal, PAZAR, DoRothEA confidence D]; MBD2, NFATC1, STAT5A, TCF3 [ReMap, DoRothEA confidence D]